Glutamate metabolism in Roseovarius lutimaris DSM 28463
Subsystem of EMBL GEMs Roseovarius lutimaris DSM 28463, a genome-scale metabolic model of Roseovarius lutimaris DSM 28463. It holds 5 reactions and 9 genes.
The model file names no subsystems; reactions are grouped by the subsystem or pathway that their identifiers have in BiGG, VMH, KEGG or MetaCyc, so a group may be only a fragment of its pathway.

1. Glutamine synthetase (GLNS), EC 6.3.1.2
   ATP + L-Glutamate + Ammonium => ADP + L-Glutamine + H+ + Phosphate  (cytosol)
   Genes: WP_092835961.1 or WP_092837251.1 or WP_092841119.1

2. Glutaminase (GLUN), EC 6.3.5.5
   L-Glutamine + H2O => L-Glutamate + Ammonium  (cytosol)
   Genes: WP_092835778.1

3. Glutamate dehydrogenase  NAD (GLUDxi), EC 1.4.1.4
   L-Glutamate + H2O + Nicotinamide adenine dinucleotide => 2-Oxoglutarate + H+ + Nicotinamide adenine dinucleotide - reduced + Ammonium  (cytosol)
   Genes: WP_092835089.1

4. Glutamate dehydrogenase (NADP) (GLUDy), EC 1.4.1.4
   L-Glutamate + H2O + Nicotinamide adenine dinucleotide phosphate <=> 2-Oxoglutarate + H+ + Nicotinamide adenine dinucleotide phosphate - reduced + Ammonium  (cytosol)
   Genes: WP_092835089.1

5. Glutamate synthase (NADPH) (GLUSy), EC 1.4.1.13
   2-Oxoglutarate + L-Glutamine + H+ + Nicotinamide adenine dinucleotide phosphate - reduced => 2 L-Glutamate + Nicotinamide adenine dinucleotide phosphate  (cytosol)
   Genes: (WP_092835488.1 and WP_092835490.1) or (WP_092835963.1 and WP_092838712.1)

Genes: WP_092835961.1, WP_092837251.1, WP_092841119.1, WP_092835089.1, WP_092835778.1, WP_092835488.1, WP_092835490.1, WP_092835963.1, WP_092838712.1